Organism: Prevotella intermedia ATCC 25611 = DSM 20706
Category: Metabolite Pathway / Metabolic
Propagated by homology from SMP0001036

Description:
Fatty acid oxidation is also known as beta-oxidation. Fatty acids are an important energy source because they are anhydrous and can be reduced. Fatty acids are good sources of energy as they yield more energy than carbohydrates. The fatty acid oxidation pathway degrades fatty acids into acetyl-CoA under anaerobic and aerobic conditions. Enzymes of this pathway can process short and long chain fatty acids. The first step in the pathway is the conversion of acyl-CoA to enoyl-CoA. The pathway continues in a cycle, each turn removing two carbon atoms from the input acyl-CoA to produce acetyl-CoA. Each turn also produces NADH.

Proteins:
3-oxoacyl-[acyl-carrier-protein] synthase 2

Genes in the diagram:
menB, BWX39_07075, BWX39_01325, BWX39_10765

Compounds and other labels in the diagram:
(2E)-Dodecenoyl-CoA; 3-Hydroxydodecanoyl-CoA; 3-Oxododecanoyl-CoA; Acetyl-CoA; Adenosine monophosphate; Adenosine triphosphate; an oxidized electron-transfer flavoprotein ; Coenzyme A; Decanoyl-CoA; Dodecanoic acid; Fatty acid; Hydrogen Ion; Lauroyl-CoA; NAD; NADH; Protein; Reduced electron-transfer flavoprotein; Water

Reactions among these elements:
1. Lauroyl-CoA + Hydrogen Ion + an oxidized electron-transfer flavoprotein  => (2E)-Dodecenoyl-CoA + Reduced electron-transfer flavoprotein

Pathway: Fatty Acid Oxidation (Laurate) (SMP0643832, PW684177)